Histidine metabolism in Jannaschia pohangensis DSM 19073
Subsystem of EMBL GEMs Jannaschia pohangensis DSM 19073, a genome-scale metabolic model of Jannaschia pohangensis DSM 19073. It holds 11 reactions and 15 genes.
The model file names no subsystems; reactions are grouped by the subsystem or pathway that their identifiers have in BiGG, VMH, KEGG or MetaCyc, so a group may be only a fragment of its pathway.

- H2O + N-Formyl-L-glutamate => Formate + L-Glutamate + 2 H+ in the cytosol. N-Formyl-L-glutamate amidohydrolase (EC 3.5.1.68), encoded by WP_092780725.1.
- L-Glutamate + 3-(Imidazol-4-yl)-2-oxopropyl phosphate => 2-Oxoglutarate + L-Histidinol phosphate in the cytosol. Histidinol-phosphate transaminase (EC 2.6.1.9), encoded by WP_092778284.1 or WP_092781322.1.
- H2O + L-Histidinol phosphate => L-Histidinol + Phosphate in the cytosol. Histidinol-phosphatase (EC 3.1.3.15), encoded by WP_092780264.1.
- H2O + L-Histidinol + 2 NAD+ => 3 H+ + L-Histidine + 2 NADH in the cytosol. Histidinol dehydrogenase (EC 1.1.1.23), encoded by WP_092776421.1 or WP_092777635.1 or WP_092777849.1.
- ATP + Alpha-D-Ribose 5-phosphate <=> AMP + H+ + 5-Phospho-alpha-D-ribose 1-diphosphate in the cytosol. Phosphoribosylpyrophosphate synthetase (EC 2.7.6.1), encoded by WP_092780401.1.
- ATP + 5-Phospho-alpha-D-ribose 1-diphosphate => Diphosphate + 1-(5-Phosphoribosyl)-ATP in the cytosol. ATP phosphoribosyltransferase (EC 2.4.2.17), encoded by WP_092780092.1.
- H2O + 1-(5-Phosphoribosyl)-ATP => H+ + Diphosphate + 1-(5-Phosphoribosyl)-AMP in the cytosol. Phosphoribosyl-ATP pyrophosphatase (EC 3.6.1.31), encoded by WP_092776267.1 or WP_092777995.1.
- H2O + 1-(5-Phosphoribosyl)-AMP => 1-(5-Phosphoribosyl)-5-[(5-phosphoribosylamino)methylideneamino]imidazole-4-carboxamide in the cytosol. Phosphoribosyl-AMP cyclohydrolase (EC 3.5.4.19), encoded by WP_092776267.1 or WP_092777995.1.
- 1-(5-Phosphoribosyl)-5-[(5-phosphoribosylamino)methylideneamino]imidazole-4-carboxamide <=> 5-[(5-phospho-1-deoxyribulos-1-ylamino)methylideneamino]-1-(5-phosphoribosyl)imidazole-4-carboxamide in the cytosol. 1-(5-phosphoribosyl)-5-[(5-phosphoribosylamino)methylideneamino)imidazole-4-carboxamide isomerase (EC 5.3.1.16), encoded by WP_092777987.1.
- L-Glutamine + 5-[(5-phospho-1-deoxyribulos-1-ylamino)methylideneamino]-1-(5-phosphoribosyl)imidazole-4-carboxamide => 5-Amino-1-(5-Phospho-D-ribosyl)imidazole-4-carboxamide + D-erythro-1-(Imidazol-4-yl)glycerol 3-phosphate + L-Glutamate + H+ in the cytosol. Imidazole-glycerol-3-phosphate synthase (EC 4.1.3.-), encoded by WP_092777993.1 or (WP_092777983.1 and WP_092777993.1).
- D-erythro-1-(Imidazol-4-yl)glycerol 3-phosphate => H2O + 3-(Imidazol-4-yl)-2-oxopropyl phosphate in the cytosol. Imidazoleglycerol-phosphate dehydratase (EC 4.2.1.19), encoded by WP_092777981.1.